Organism: Ceratophyllum demersum
Source: MapMan bin assignment (PLAZA 5.0)

Genes assigned to this bin (3):
- CDE05G0326
- CDE05G2498
- CDE11G0701

MapMan bin: Protein biosynthesis > ribosome biogenesis > large ribosomal subunit (LSU) > LSU proteome > component RPL23
Identifier: 17.1.2.1.23
Parent bin: Protein biosynthesis > ribosome biogenesis > large ribosomal subunit (LSU) > LSU proteome
